MapMan bin: External stimuli response > carbon dioxide > sensing and signalling
Species: Chenopodium quinoa
Database: MapMan bin assignment (PLAZA 5.0)
Identifier: 26.2.1
Parent bin: External stimuli response > carbon dioxide
Child terms with annotated genes: External stimuli response > carbon dioxide > sensing and signalling > bicarbonate signal transducer (RHC1) (2); External stimuli response > carbon dioxide > sensing and signalling > signal transducer kinase (HT1) (2); External stimuli response > carbon dioxide > sensing and signalling > signal transducer kinase (OST1) (2); External stimuli response > carbon dioxide > sensing and signalling > signal transducer kinase (CBC) (4)

External stimuli response > carbon dioxide > sensing and signalling > bicarbonate signal transducer (RHC1) (2):
- AUR62010526
- LOC110702575 (protein DETOXIFICATION 56-like)

External stimuli response > carbon dioxide > sensing and signalling > signal transducer kinase (HT1) (2):
- LOC110722655 (serine/threonine-protein kinase HT1-like)
- AUR62010804

External stimuli response > carbon dioxide > sensing and signalling > signal transducer kinase (OST1) (2):
LOC110704981, LOC110698568

External stimuli response > carbon dioxide > sensing and signalling > signal transducer kinase (CBC) (4):
LOC110711070, LOC110694822, AUR62030983, LOC110700410
